EMBL GEMs Aeromonas fluvialis LMG 24681: Reactions with no subsystem
Organism: Aeromonas fluvialis LMG 24681
18 reactions and 15 genes.

- NAD+ + 1-Propanol <=> H+ + NADH + Propanal in the cytosol. Alcohol dehydrogenase (propanol) (EC 1.1.1.202), encoded by WP_042011081.1.
- (S)-3-Hydroxydodecanoyl-CoA <=> H2O + Trans Dodec 2 enoyl CoA in the cytosol. 3 hydroxyacyl CoA dehydratase  3 hydroxydodecanoyl CoA, encoded by WP_042010785.1.
- H+ + NADPH + Flavodoxin (oxidized) - obsolete => NADP+ + Flavodoxin (reduced) - obsolete in the cytosol. Flavodoxin reductase (NADPH) (EC 1.19.1.1, 1.19.1.), encoded by (WP_033113451.1 and WP_042011811.1) or (WP_042011811.1 and WP_042012816.1).
- Glutaredoxin (oxidized) + 2 Reduced glutathione => Glutaredoxin (reduced) + Oxidized glutathione in the cytosol. Glutaredoxin reductase (EC 1.8.4.2), encoded by WP_042010112.1 or WP_042011682.1.
- 2 Reduced glutathione + S-Sulfo-L-cysteine <=> L-Cysteine + Oxidized glutathione + H+ + Sulfite in the cytosol. SCYSSL, no gene assigned.
- 0.000215957 10-Formyltetrahydrofolate + 0.497466 L-Alanine + 0.000215957 S-Adenosyl-L-methionine + 0.286451 L-Arginine + 0.233442 L-Asparagine + 0.233442 L-Aspartate + 52.4155 ATP + 0.00504062 Calcium + 0.00504062 Chloride + 0.000557809 CoA + 9.68419e-05 Co2+ + 0.129292 CTP + 0.000686609 Cu2+ + 0.0886878 L-Cysteine + 0.0253397 DATP + 0.0261638 DCTP + 0.0261638 DGTP + 0.0253397 DTTP + 0.000215957 FAD + 0.00650293 Fe2+ + 0.00756142 Fe3+ + 0.254849 L-Glutamine + 0.254849 L-Glutamate + 0.59329 Glycine + 0.208303 GTP + 47.0666 H2O + 0.0917461 L-Histidine + 0.281354 L-Isoleucine + 0.189029 Potassium + 0.436303 L-Leucine + 0.332324 L-Lysine + 0.148832 L-Methionine + 0.00840103 Magnesium + 0.000215957 5,10-Methylenetetrahydrofolate + 0.000669178 Mn2+ + 9.68419e-05 Menaquinol 8 + 0.00177318 NAD+ + 0.000432883 NADP+ + 0.179414 L-Phenylalanine + 0.214074 L-Proline + 0.000215957 Pyridoxal 5'-phosphate + 0.000215957 Riboflavin + 0.208977 L-Serine + 0.004201 Sulfate + 0.000215957 5,6,7,8-Tetrahydrofolate + 0.000215957 Thiamine diphosphate + 0.245675 L-Threonine + 0.0550478 L-Tryptophan + 0.133541 L-Tyrosine + 0.0968419 Undecaprenyl-diphospho-N-acetylmuramoyl-(N-acetylglucosamine)-L-ala-D-glu-meso-2,6-diaminopimeloyl-D-ala-D-ala + 0.139553 UTP + 0.409798 L-Valine + 0.000330231 Zinc => 52.2462 ADP + 52.2462 H+ + 52.242 Phosphate + 0.749462 Diphosphate in the cytosol. Biomass reaction, no gene assigned.
- (S)-2-Acetolactate + H+ + NADPH => (R)-2,3-Dihydroxy-3-methylbutanoate + NADP+ in the cytosol. Acetohydroxy acid isomeroreductase (EC 1.1.1.86), encoded by WP_042012931.1.
- 3-Oxohexanoyl-CoA + CoA => Acetyl-CoA + Butanoyl-CoA in the cytosol. 3-ketoacyl-CoA thiolase (EC 2.3.1.9), encoded by WP_042011392.1 or WP_042011404.1 or WP_042012120.1.
- 3-Oxooctanoyl-CoA + CoA => Acetyl-CoA + Hexanoyl-CoA (n-C6:0CoA) in the cytosol. 3-ketoacyl-CoA thiolase (EC 2.3.1.9), encoded by WP_042011404.1 or WP_042012120.1.
- 3-Oxodecanoyl-CoA + CoA => Acetyl-CoA + Octanoyl-CoA (n-C8:0CoA) in the cytosol. 3-ketoacyl-CoA thiolase (EC 2.3.1.9), encoded by WP_042011404.1 or WP_042012120.1.
- 3-Oxododecanoyl-CoA + CoA => Acetyl-CoA + Decanoyl-CoA (n-C10:0CoA) in the cytosol. 3-ketoacyl-CoA thiolase (EC 2.3.1.9), encoded by WP_042011404.1 or WP_042012120.1.
- 3-Oxotetradecanoyl-CoA + CoA => Acetyl-CoA + Dodecanoyl-CoA (n-C12:0CoA) in the cytosol. 3-ketoacyl-CoA thiolase (EC 2.3.1.9), encoded by WP_042011404.1 or WP_042012120.1.
- 3-Oxohexadecanoyl-CoA + CoA => Acetyl-CoA + Tetradecanoyl-CoA (n-C14:0CoA) in the cytosol. 3-ketoacyl-CoA thiolase (EC 2.3.1.9), encoded by WP_042011404.1 or WP_042012120.1.
- D-Glucose 6-phosphate + H2O => D-Glucose + Phosphate in the cytosol. PPGKr (EC 3.1.3.9), encoded by WP_042010449.1.
- H2O + Phosphonate => H2 + Phosphate in the periplasm. Phosphonate hydrogenase (periplasm), no gene assigned.
- L-Glutamate + N-Succinyl-2-L-amino-6-oxoheptanedioate => 2-Oxoglutarate + N-Succinyl-LL-2,6-diaminoheptanedioate in the cytosol. Succinyldiaminopimelate transaminase (EC 2.6.1.17), encoded by WP_042013801.1.
- 2 S-Adenosyl-L-methionine + Coproporphyrinogen III + 2 NADPH + 2 Ferredoxin (oxidized form 4:2) => 2 CO2 + 2 5'-Deoxyadenosine + 2 H+ + 2 L-Methionine + 2 NADP+ + Protoporphyrinogen IX + 2 Ferredoxin (reduced form 4:2) in the cytosol. Oxygen Independent coproporphyrinogen-III oxidase, encoded by WP_042011500.1.
- H+ + NADH + 2 NADP+ + Ferredoxin (reduced form 4:2) => NAD+ + 2 NADPH + Ferredoxin (oxidized form 4:2) in the cytosol. Ferredoxin : nadp reductase, encoded by WP_042010101.1.

Genes: WP_042011081.1, WP_042011500.1, WP_042010785.1, WP_033113451.1, WP_042011811.1, WP_042012816.1, WP_042010101.1, WP_042010112.1, WP_042011682.1, WP_042012931.1, WP_042011392.1, WP_042011404.1, WP_042012120.1, WP_042010449.1, WP_042013801.1